Terpenoid backbone biosynthesis - Trichomonas vaginalis
KEGG pathway tva00900
Organism: Trichomonas vaginalis (Eukaryotes > Protists > Metamonada > Trichomonads)
Genes are placed on KEGG's reference pathway by orthology. The organism may not use every step.
Class: Metabolism > Metabolism of terpenoids and polyketides

Terpenoids, also known as isoprenoids, are a large class of natural products consisting of isoprene (C5) units. There are two biosynthetic pathways, the mevalonate pathway and the non-mevalonate pathway or the MEP/DOXP pathway, for the terpenoid building blocks: isopentenyl diphosphate (IPP) and dimethylallyl diphosphate (DMAPP). The action of prenyltransferases then generates higher-order building blocks: geranyl diphosphate (GPP), farsenyl diphosphate (FPP), and geranylgeranyl diphosphate (GGPP), which are the precursors of monoterpenoids (C10), sesquiterpenoids (C15), and diterpenoids (C20), respectively. Condensation of these building blocks gives rise to the precursors of sterols (C30) and carotenoids (C40). The MEP/DOXP pathway is absent in higher animals and fungi, but in green plants the MEP/DOXP and mevalonate pathways co-exist in separate cellular compartments. The MEP/DOXP pathway, operating in the plastids, is responsible for the formation of essential oil monoterpenes and linalyl acetate, some sesquiterpenes, diterpenes, and carotenoids and phytol. The mevalonate pathway, operating in the cytosol, gives rise to triterpenes, sterols, and most sesquiterpenes.

[C5 isoprenoid biosynthesis, mevalonate pathway (module M00095, partly present)]
1. Acetyl-CoA <=> Acetoacetyl-CoA. 2 Acetyl-CoA <=> CoA + Acetoacetyl-CoA (R00238, EC 2.3.1.9). Catalysed by acetyl-CoA C-acetyltransferase: TVAG_2v0542200, TVAG_2v0983790.
2. Acetoacetyl-CoA + Acetyl-CoA => (S)-3-Hydroxy-3-methylglutaryl-CoA. (S)-3-Hydroxy-3-methylglutaryl-CoA + CoA <=> Acetyl-CoA + H2O + Acetoacetyl-CoA (R01978, EC 2.3.3.10). Catalysed by hydroxymethylglutaryl-CoA synthase: TVAG_2v1040680, TVAG_2v1020550.
3. (S)-3-Hydroxy-3-methylglutaryl-CoA => (R)-Mevalonate. Reaction R02082. No gene is listed for this step.
4. (R)-Mevalonate => (R)-5-Phosphomevalonate. ATP + (R)-Mevalonate <=> ADP + (R)-5-Phosphomevalonate (R02245, EC 2.7.1.36). Catalysed by mevalonate kinase: TVAG_2v0305100.
5. (R)-5-Phosphomevalonate => (R)-5-Diphosphomevalonate. ATP + (R)-5-Phosphomevalonate <=> ADP + (R)-5-Diphosphomevalonate (R03245, EC 2.7.4.2). Catalysed by phosphomevalonate kinase: TVAG_2v0018310.
6. (R)-5-Diphosphomevalonate => Isopentenyl diphosphate. ATP + (R)-5-Diphosphomevalonate <=> ADP + Orthophosphate + Isopentenyl diphosphate + CO2 (R01121, EC 4.1.1.33). Catalysed by diphosphomevalonate decarboxylase: TVAG_2v0172600.
7. Isopentenyl diphosphate <=> Dimethylallyl diphosphate (R01123, EC 5.3.3.2). Catalysed by isopentenyl-diphosphate Delta-isomerase: TVAG_2v0275600, TVAG_2v0222360.

[C10-C20 isoprenoid biosynthesis, bacteria (module M00364, partly present)]
1. Dimethylallyl diphosphate + Isopentenyl diphosphate => Geranyl diphosphate. Dimethylallyl diphosphate + Isopentenyl diphosphate <=> Diphosphate + Geranyl diphosphate (R01658, EC 2.5.1.1). Catalysed by farnesyl diphosphate synthase: TVAG_2v0546620, TVAG_2v0330700.
2. Geranyl diphosphate + Isopentenyl diphosphate => trans,trans-Farnesyl diphosphate. Geranyl diphosphate + Isopentenyl diphosphate <=> Diphosphate + trans,trans-Farnesyl diphosphate (R02003, EC 2.5.1.10). Catalysed by farnesyl diphosphate synthase: TVAG_2v0546620, TVAG_2v0330700.
3. trans,trans-Farnesyl diphosphate + Isopentenyl diphosphate => Geranylgeranyl diphosphate. Reaction R02061. No gene is listed for this step.

[Further reactions]
- trans,trans-Farnesyl diphosphate => ditrans,polycis-Polyprenyl diphosphate. trans,trans-Farnesyl diphosphate + n Isopentenyl diphosphate <=> ditrans,polycis-Polyprenyl diphosphate + n Diphosphate (R05556, EC 2.5.1.87). Catalysed by ditrans,polycis-polyprenyl diphosphate synthase: TVAG_2v0412280; dehydrodolichyl diphosphate syntase complex subunit NUS1: TVAG_2v0993640.
- trans,trans-Farnesyl diphosphate => S-Farnesyl protein. trans,trans-Farnesyl diphosphate + Protein-cysteine <=> S-Farnesyl protein + Diphosphate (R09844, EC 2.5.1.58). Catalysed by protein farnesyltransferase subunit beta: TVAG_2v0400920, TVAG_2v1048720, TVAG_2v0451600, TVAG_2v1012140, TVAG_2v0303020, TVAG_2v0678370; protein farnesyltransferase/geranylgeranyltransferase type-1 subunit alpha: TVAG_2v0890260, TVAG_2v0375840, TVAG_2v0996820, TVAG_2v1031560.
- S-Farnesyl protein => Protein C-terminal S-farnesyl-L-cysteine. S-Farnesyl protein + H2O <=> Protein C-terminal S-farnesyl-L-cysteine + Peptide (R09845, EC 3.4.24.84). Catalysed by STE24 endopeptidase: TVAG_2v0896400, TVAG_2v0716750, TVAG_2v0776570.
- Protein C-terminal S-farnesyl-L-cysteine => Protein C-terminal S-farnesyl-L-cysteine methyl ester. S-Adenosyl-L-methionine + Protein C-terminal S-farnesyl-L-cysteine <=> S-Adenosyl-L-homocysteine + Protein C-terminal S-farnesyl-L-cysteine methyl ester (R04496, EC 2.1.1.100). Catalysed by protein-S-isoprenylcysteine O-methyltransferase: TVAG_2v0394670, TVAG_2v0553540, TVAG_2v0266120.

[Compounds on the reference map, across all species]
Pyruvate; Acetyl-CoA; D-Glyceraldehyde 3-phosphate; Isopentenyl diphosphate; Dimethylallyl diphosphate; Acetoacetyl-CoA; Geranyl diphosphate; Geranylgeranyl diphosphate; (S)-3-Hydroxy-3-methylglutaryl-CoA; (R)-Mevalonate; trans,trans-Farnesyl diphosphate; (R)-5-Phosphomevalonate; (2E,6E)-Farnesol; (R)-5-Diphosphomevalonate; all-trans-Hexaprenyl diphosphate; cis-1,4-Polyisoprene; 2-trans,6-trans-Farnesal; all-trans-Nonaprenyl diphosphate; all-trans-Octaprenyl diphosphate; all-trans-Heptaprenyl diphosphate; Protein C-terminal S-farnesyl-L-cysteine; di-trans,poly-cis-Undecaprenyl diphosphate; Protein C-terminal S-farnesyl-L-cysteine methyl ester; Phytyl diphosphate; ditrans,polycis-Polyprenyl diphosphate; Polyprenol; 2-C-Methyl-D-erythritol 4-phosphate; 4-(Cytidine 5'-diphospho)-2-C-methyl-D-erythritol; 2-Phospho-4-(cytidine 5'-diphospho)-2-C-methyl-D-erythritol; 1-Deoxy-D-xylulose 5-phosphate; 2-C-Methyl-D-erythritol 2,4-cyclodiphosphate; 1-Hydroxy-2-methyl-2-butenyl 4-diphosphate; Isoprene; 2-cis,6-trans-Farnesyl diphosphate; all-trans-Decaprenyl diphosphate; trans,octacis-Decaprenyl diphosphate; Farnesylcysteine; 2-cis,6-cis-Farnesyl diphosphate; tritrans,heptacis-Undecaprenyl diphosphate; trans,polycis-Polyprenyl diphosphate; S-Farnesyl protein; trans,trans-Farnesyl phosphate; Isopentenyl phosphate; (R)-Mevalonate 3-phosphate; (R)-Mevalonate 3,5-bisphosphate; trans-Anhydromevalonate 5-phosphate

[Related pathways]
- Glycolysis / Gluconeogenesis; Ubiquinone and other terpenoid-quinone biosynthesis; Cysteine and methionine metabolism; N-Glycan biosynthesis
